Organism: Sinanaerobacter chloroacetimidivorans. Proteins placed by automatic annotation (unreviewed entries).

Sub-pathway: L-seryl-tRNA(Sec) from L-serine and tRNA(Sec)
Step 1 of 1: serine--tRNA ligase (EC 6.1.1.11). Genes: serS (KCX82_08325, A0A8J7W2V1)
  tRNA(Ser) + L-serine + ATP = L-seryl-tRNA(Ser) + AMP + diphosphate + H(+) [RHEA:12292]
  tRNA(Sec) + L-serine + ATP = L-seryl-tRNA(Sec) + AMP + diphosphate + H(+) [RHEA:42580]

Pathway: selenocysteinyl-tRNA(Sec) biosynthesis (aminoacyl-trna biosynthesis) in Sinanaerobacter chloroacetimidivorans.
